Organism: Mus musculus (translated from human by orthology)

Regulation collected from pathway and interaction resources:
Ar (Androgen receptor) regulates transcription of [this gene product] [HTRIdb; PMID 20610535]
Trim28 (Transcription intermediary factor 1-beta) regulates transcription of [this gene product] [PAZAR; PMID 17542650]
Binding partners, no direction known: Adamtsl4 [HuRI, IntAct; PMID 25416956, 32296183]; Krtap1-3 [HuRI, IntAct; PMID 32296183]; Krtap1-5 [HuRI, IntAct; PMID 32296183]; Krtap10-10 [HuRI, IntAct; PMID 25416956, 32296183]; Krtap10-20 [HuRI, IntAct; PMID 25416956, 32296183]; Krtap10-21 [HuRI, IntAct; PMID 25416956, 32296183]; Krtap10-22 [HuRI, IntAct; PMID 25416956, 32296183]; Krtap10-23 [HuRI, IntAct; PMID 25416956, 32296183]; Krtap10-24 [HuRI, IntAct; PMID 25416956, 32296183]; Krtap10-25 [HuRI, IntAct; PMID 25416956, 32296183]; Krtap10-26 [HuRI, IntAct; PMID 25416956, 32296183]; Krtap10-27 [HuRI, IntAct; PMID 25416956, 32296183]; Krtap10-28 [HuRI, IntAct; PMID 25416956, 32296183]; Krtap10-29 [HuRI, IntAct; PMID 25416956, 32296183]; Krtap10-30 [HuRI, IntAct; PMID 25416956, 32296183]; Krtap10-31 [HuRI, IntAct; PMID 25416956, 32296183]; Krtap10-32 [HuRI, IntAct; PMID 25416956, 32296183]; Krtap10-33 [HuRI, IntAct; PMID 25416956, 32296183]; Krtap10-34 [HuRI, IntAct; PMID 25416956, 32296183]; Krtap10-4 [HuRI, IntAct; PMID 25416956, 32296183]; Krtap4-13 [HuRI, IntAct; PMID 25416956, 32296183]; Krtap4-2 [HuRI, IntAct; PMID 25416956, 32296183]; Krtap4-24 [HuRI, IntAct; PMID 25416956, 32296183]; Krtap4-25 [HuRI, IntAct; PMID 25416956, 32296183]; Krtap4-26 [HuRI, IntAct; PMID 25416956, 32296183]; Krtap4-6 [HuRI, IntAct; PMID 25416956, 32296183]; Krtap4-7 [HuRI, IntAct; PMID 25416956, 32296183]; Krtap5-20 [HuRI, IntAct; PMID 25416956, 32296183]; Krtap5-21 [HuRI, IntAct; PMID 25416956, 32296183]; Krtap5-24 [HuRI, IntAct; PMID 25416956, 32296183]
Binding partners, no direction known: Krtap5-25 [HuRI, IntAct; PMID 25416956, 32296183]; Krtap5-4 [HuRI, IntAct; PMID 25416956, 32296183]; Krtap5-5 [HuRI, IntAct; PMID 25416956, 32296183]; Krtap9-1 [HuRI, IntAct; PMID 25416956, 32296183]; Krtap9-20 [HuRI, IntAct; PMID 25416956, 32296183]; Krtap9-21 [HuRI, IntAct; PMID 25416956, 32296183]; Krtap9-22 [HuRI, IntAct; PMID 25416956, 32296183]; Krtap9-3 [HuRI, IntAct; PMID 32296183]; Mdfi [HuRI, IntAct; PMID 25416956, 32296183]; Spry1 [HuRI, IntAct; PMID 32296183]

Target: Lce3a
Identifier: Q497I5